Organism: Salibaculum griseiflavum. Proteins placed by automatic annotation (unreviewed entries).

Sub-pathway: L-ornithine and urea from L-arginine
Step 1 of 1: arginase (EC 3.5.3.1). Genes: rocF (DFK10_02060, A0A2V1PAD3)
  L-arginine + H2O = urea + L-ornithine [RHEA:20569]

Pathway: urea cycle (nitrogen metabolism) in Salibaculum griseiflavum.
